Citric Acid Cycle in Porphyromonas catoniae ATCC 51270
Subsystem of EMBL GEMs Porphyromonas catoniae ATCC 51270, a genome-scale metabolic model of Porphyromonas catoniae ATCC 51270. It holds 5 reactions and 4 genes.
The model file names no subsystems; reactions are grouped by the subsystem or pathway that their identifiers have in BiGG, VMH, KEGG or MetaCyc, so a group may be only a fragment of its pathway.

1. ATP-Citrate lyase (ACITL), EC 4.1.3.6
   ATP + Citrate + CoA → Acetyl-CoA + ADP + Oxaloacetate + Phosphate  (cytosol)

2. Malate dehydrogenase (MDH), EC 1.1.1.37
   L-Malate + NAD+ ⇌ H+ + NADH + Oxaloacetate  (cytosol)
   Genes: WP_005467514.1

3. Oxoglutarate dehydrogenase (dihydrolipoamide S-succinyltransferase) (AKGDb), EC 2.3.1.61
   CoA + S Succinyldihydrolipoamide → Succinyl-CoA + Dihydrolipoamide  (cytosol)
   Genes: WP_044168491.1 or WP_044169403.1

4. Fumarase (FUM), EC 4.2.1.2
   Fumarate + H2O ⇌ L-Malate  (cytosol)
   Genes: WP_005468979.1

5. Ferredoxin oxidoreductase (OOR2)
   2-Oxoglutarate + CoA + Ferredoxin (oxidized form 4:2) → CO2 + H+ + Succinyl-CoA + Ferredoxin (reduced form 4:2)  (cytosol)